Organism: Sphingomonas zeae. Proteins placed by automatic annotation (unreviewed entries).

Sub-pathway: XMP from IMP
Step 1 of 1: IMP dehydrogenase (EC 1.1.1.205). Genes: guaB (HP438_11210, A0A7Y6B526)
  IMP + NAD(+) + H2O = XMP + NADH + H(+) [RHEA:11708]

Pathway: XMP biosynthesis via de novo pathway (purine metabolism) in Sphingomonas zeae.
